Pyruvate metabolism in unclassified Bacteroides (metagenomic species pangenome msp_1992)
Subsystem of Gut microbiome atlas model msp_1992, a genome-scale metabolic model of unclassified Bacteroides (metagenomic species pangenome msp_1992). It holds 8 reactions.
The model file names no subsystems; reactions are grouped by the subsystem or pathway that their identifiers have in BiGG, VMH, KEGG or MetaCyc, so a group may be only a fragment of its pathway.

1. ATP:pyruvate,orthophosphate phosphotransferase, EC 2.7.9.1
   PPi + AMP + Phosphoenolpyruvate → ATP + Phosphate + Pyruvate + H+  (cytosol)

2. Acetyl-CoA:formate C-acetyltransferase, EC 2.3.1.54
   CoA + Pyruvate → Acetyl-CoA + Formate  (cytosol)

3. Acetyl-CoA hydrolase, EC 3.1.2.1
   H2O + Acetyl-CoA → CoA + Acetate + H+  (cytosol)

4. (S)-Malate:NADP+ oxidoreductase(oxaloacetate-decarboxylating), EC 1.1.1.38, 1.1.1.39, 1.1.1.40, 4.1.1.3
   NAD + L-Malate ⇌ NADH + CO2 + Pyruvate  (cytosol)

5. (S)-Malate:NADP+ oxidoreductase(oxaloacetate-decarboxylating), EC 1.1.1.38, 1.1.1.39, 1.1.1.40, 4.1.1.3
   NADP + L-Malate ⇌ NADPH + CO2 + Pyruvate  (cytosol)

6. Acetyl adenylate:CoA ligase (AMP-forming), EC 6.2.1.1
   CoA + Acetyl adenylate → AMP + Acetyl-CoA  (cytosol)

7. Acetate:CoA ligase (AMP-forming), EC 6.2.1.1
   PPi + Acetyl adenylate → ATP + Acetate + H+  (cytosol)

8. S-(2-Hydroxyacyl)glutathione hydrolase, EC 3.1.2.6
   H2O + (R)-S-Lactoylglutathione → GSH + H+ + D-Lactate  (cytosol)